Gut microbiome atlas model msp_0632: Pyrimidine metabolism
Organism: unclassified Ruminococcaceae (metagenomic species pangenome msp_0632)
50 reactions.
The model file names no subsystems; reactions are grouped by the subsystem or pathway that their identifiers have in BiGG, VMH, KEGG or MetaCyc, so a group may be only a fragment of its pathway.

reaction | equation | compartment | EC | gene rule | PMID
UDPglucose pyrophosphohydrolase | H2O + UDP-glucose -> Glucose-1-phosphate + UMP | cytosol | 3.6.1.8, 3.6.1.9, 3.6.1.45 | - | -
ATP:nucleoside-phosphate phosphotransferase | ATP + UMP <-> ADP + UDP | cytosol | 2.7.4.4, 2.7.4.14, 2.7.4.22, 2.7.4.- | - | -
Uridine 5'-monophosphate phosphohydrolase | H2O + UMP -> Phosphate + H+ + Uridine | cytosol | 3.1.3.5, 3.1.3.5 | - | -
ATP:uridine 5'-phosphotransferase | ATP + Uridine -> ADP + UMP | cytosol | 2.7.1.48 | - | -
Orotidine-5'-phosphate carboxy-lyase | H+ + Orotidylic acid <-> CO2 + UMP | cytosol | 4.1.1.23 | - | -
UTP:uridine 5'-phosphotransferase | UTP + Uridine -> UDP + UMP | cytosol | 2.7.1.48 | - | -
GTP:uridine 5'-phosphotransferase | GTP + Uridine -> GDP + UMP | cytosol | 2.7.1.48 | - | -
ITP:uridine 5'-phosphotransferase | ITP + Uridine -> IDP + UMP | cytosol | 2.7.1.48 | - | -
Uridine:orthophosphate ribosyltransferase | Phosphate + H+ + Uridine <-> Uracil + Ribose 1-phosphate | cytosol | 2.4.2.2, 2.4.2.3 | - | -
UMP:pyrophosphate phosphoribosyltransferase | Uracil + PRPP -> PPi + UMP | cytosol | 2.4.2.9 | - | -
5,6-Dihydrouracil:NAD+ oxidoreductase | NADH + H+ + Uracil -> NAD + Hydrouracil | cytosol | 1.3.1.1 | - | -
Uracil hydro-lyase (adding D-ribose 5-phosphate) | Uracil + ribose-5-phosphate -> H2O + Pseudouridine 5'-phosphate | cytosol | 4.2.1.70 | - | -
deoxyuridine:orthophosphate 2-deoxy-D-ribosyltransferase | Phosphate + H+ + Deoxyuridine <-> Uracil + deoxyribose-1-phosphate | cytosol | 2.4.2.1, 2.4.2.4, 2.4.2.23, 2.4.2.2 | - | -
Thymidine:orthophosphate deoxyribosyltransferase | Phosphate + H+ + Thymidine <-> Thymine + deoxyribose-1-phosphate | cytosol | 2.4.2.4 | - | -
5,6-Dihydrothymine:NAD+ oxidoreductase | NADH + H+ + Thymine -> NAD + Dihydrothymine | cytosol | 1.3.1.1 | - | -
Cytidine:orthophosphate alpha-D-ribosyltransferase | Phosphate + H+ + Cytidine <-> Cytosine + Ribose 1-phosphate | cytosol | 2.4.2.2 | - | -
dGTP:uridine 5'-phosphotransferase | dGTP + Uridine -> UMP + dGDP | cytosol | 2.7.1.48 | - | -
dUTP:uridine 5'-phosphotransferase | Uridine + dUTP -> UMP + dUDP | cytosol | 2.7.1.48 | - | -
ATP:dTMP phosphotransferase | ATP + dUMP <-> ADP + dUDP | cytosol | 2.7.4.4, 2.7.4.9 | - | -
Cytidine-5'-monophosphate phosphohydrolase | H2O + CMP -> Phosphate + H+ + Cytidine | cytosol | 3.1.3.5, 3.1.3.5 | - | -
ATP:cytidine 5'-phosphotransferase | ATP + Cytidine -> ADP + CMP | cytosol | 2.7.1.48 | - | -
UTP:cytidine 5'-phosphotransferase | UTP + Cytidine -> UDP + CMP | cytosol | 2.7.1.48 | - | -
GTP:cytidine 5'-phosphotransferase | GTP + Cytidine -> GDP + CMP | cytosol | 2.7.1.48 | - | -
ITP:cytidine 5'-phosphotransferase | ITP + Cytidine -> CMP + IDP | cytosol | 2.7.1.48 | - | -
Cytidine aminohydrolase | H2O + H+ + Cytidine -> NH3 + Uridine | cytosol | 3.5.4.5 | - | -
dGTP:cytidine 5'-phosphotransferase | dGTP + Cytidine -> CMP + dGDP | cytosol | 2.7.1.48 | - | -
dUTP:cytidine 5'-phosphotransferase | dUTP + Cytidine -> CMP + dUDP | cytosol | 2.7.1.48 | - | -
ATP:CMP phosphotransferase | ATP + CMP <-> ADP + CDP | cytosol | 2.7.4.14 | - | -
N-Carbamoyl-beta-alanine amidohydrolase | H2O + 2 H+ + 3-Ureidopropanoate -> CO2 + NH3 + beta-Alanine | cytosol | 3.5.1.6 | - | -
P1,P4-Bis(5'-nucleosyl)-tetraphosphate nucleotidohydrolase | H2O + UppppU -> UTP + UMP | cytosol | 3.6.1.17 | - | -
UTP:ammonia ligase(ADP-forming) | H2O + ATP + L-Glutamine + UTP -> ADP + Phosphate + L-Glutamate + CTP + 2 H+ | cytosol | 6.3.4.2 | - | -
CTP pyrophosphohydrolase | H2O + CTP -> PPi + CMP | cytosol | 3.6.1.8 | - | -
Uridine triphosphate pyrophosphohydrolase | H2O + UTP -> PPi + UMP | cytosol | 3.6.1.8, 3.6.1.19 | - | -
Ribonucleotide reductase: UTP | UTP + trdrd -> H2O + dUTP + trdox | cytosol | 1.17.4.2 | - | -
dUTP nucleotidohydrolase | H2O + dUTP -> PPi + dUMP | cytosol | 3.6.1.19, 3.6.1.23 | - | -
5'-nucleotidase (dUMP) | H2O + dUMP -> Phosphate + H+ + Deoxyuridine | cytosol | 3.1.3.5, 3.1.3.5 | - | -
ATP:deoxyuridine 5'-phosphotransferase | ATP + Deoxyuridine -> ADP + dUMP | cytosol | 2.7.1.21 | - | -
Carbamoyl-phosphate:L-aspartate carbamoyltransferase | L-Aspartate + Carbamoylphosphate -> Phosphate + 2 H+ + N-Carbamoyl-L-aspartate | cytosol | 2.1.3.2 | - | -
(S)-Dihydroorotate amidohydrolase | H2O + S-Dihydroorotate <-> H+ + N-Carbamoyl-L-aspartate | cytosol | 3.5.2.3 | - | -
(S)-Dihydroorotate:(acceptor) oxidoreductase | NADH + H+ + Orotate -> NAD + S-Dihydroorotate | cytosol | 1.3.1.14, 1.3.99.11, 1.3.3.2 | - | -
Orotidine-5'-phosphate:pyrophosphate phosphoribosyltransferase | PRPP + Orotate -> PPi + Orotidylic acid | cytosol | 2.4.2.10 | - | -
ATP:dTMP phosphotransferase | ATP + dTMP <-> ADP + dTDP | cytosol | 2.7.4.12, 2.7.4.9 | - | -
Deoxycytidine aminohydrolase | H2O + H+ + Deoxycytidine -> NH3 + Deoxyuridine | cytosol | 3.5.4.14, 3.5.4.5 | - | -
2',3'-Cyclic UMP 3'-nucleotidohydrolase | H2O + 2',3'-Cyclic UMP -> 3'-UMP | cytosol | 3.1.4.16 | - | -
Uridine 3'-monophosphate phosphohydrolase | H2O + 3'-UMP -> Phosphate + H+ + Uridine | cytosol | 3.1.3.6 | - | -
2',3'-Cyclic CMP 3'-nucleotidohydrolase | H2O + 2',3'-Cyclic CMP -> 3'-CMP | cytosol | 3.1.4.16 | - | -
Cytidine 3'-phosphate phosphohydrolase | H2O + 3'-CMP -> Phosphate + H+ + Cytidine | cytosol | 3.1.3.6 | - | -
3-Ureidoisobutyrate amidohydrolase | H2O + 2 H+ + 3-Ureidoisobutyrate -> CO2 + NH3 + 3-Aminoisobutanoate | cytosol | 3.5.1.6 | - | -
TRDR | NADP + trdrd -> NADPH + H+ + trdox | cytosol | 1.6.4.5, 1.8.1.9 | - | -
2'-Deoxyuridine 5'-diphosphate:oxidized-thioredoxin | UDP + trdrd -> H2O + dUDP + trdox | cytosol | 1.17.4.1 | - | -